MapMan bin: RNA processing > RNA surveillance > exosome complex > EXO9 core complex > component RRP4
Species: Citrus clementina
Database: MapMan bin assignment (PLAZA 5.0)
Identifier: 16.4.1.1.7
Parent bin: RNA processing > RNA surveillance > exosome complex > EXO9 core complex

Genes assigned to this bin (1):
- LOC18046996 (exosome complex component RRP4 homolog)
